Glyoxylate and dicarboxylate metabolism - Costertonia aggregata
KEGG pathway cagg00630
Organism: Costertonia aggregata (Prokaryotes > Bacteria > Bacteroidota > Costertonia)
Derived from the reference map by orthology, which does not show that the pathway is active here.
Class: Metabolism > Carbohydrate metabolism

## Glyoxylate cycle (module M00012, partly present)
(1) Acetyl-CoA + Oxaloacetate <=> Citrate. Citrate + CoA <=> Acetyl-CoA + H2O + Oxaloacetate (R00351, EC 2.3.3.1). Catalysed by citrate synthase: HYG79_12400.
(2) Citrate <=> cis-Aconitate. Citrate <=> cis-Aconitate + H2O (R01325, EC 4.2.1.3). Catalysed by aconitate hydratase: HYG79_02010.
(3) cis-Aconitate <=> Isocitrate. Isocitrate <=> cis-Aconitate + H2O (R01900, EC 4.2.1.3). Catalysed by aconitate hydratase: HYG79_02010.
(4) Isocitrate => Glyoxylate. Reaction R00479. No gene is listed for this step.
(5) Acetyl-CoA + Glyoxylate => (S)-Malate. Reaction R00472 or R00473 then R10612. No gene is listed for this step.
(6) (S)-Malate <=> Oxaloacetate. (S)-Malate + NAD+ <=> Oxaloacetate + NADH + H+ (R00342, EC 1.1.1.37). Catalysed by malate dehydrogenase: HYG79_12745.

## Propanoyl-CoA metabolism, propanoyl-CoA => succinyl-CoA (module M00741, partly present)
(1) Propanoyl-CoA => (S)-Methylmalonyl-CoA. ATP + Propanoyl-CoA + HCO3- <=> ADP + Orthophosphate + (S)-Methylmalonyl-CoA (R01859, EC 6.4.1.3). Catalysed by propionyl-CoA carboxylase beta subunit: HYG79_06430.
(2) (S)-Methylmalonyl-CoA => (R)-Methylmalonyl-CoA. (R)-Methylmalonyl-CoA <=> (S)-Methylmalonyl-CoA (R02765, EC 5.1.99.1). Catalysed by methylmalonyl-CoA/ethylmalonyl-CoA epimerase: mce (HYG79_08580).
(3) (R)-Methylmalonyl-CoA <=> Succinyl-CoA (R00833, EC 5.4.99.2). Catalysed by methylmalonyl-CoA mutase: scpA (HYG79_06420), HYG79_06425.

## Further reactions
* Acetyl-CoA => Acetoacetyl-CoA. 2 Acetyl-CoA <=> CoA + Acetoacetyl-CoA (R00238, EC 2.3.1.9). Catalysed by acetyl-CoA C-acetyltransferase: HYG79_15240.
* (2S)-Ethylmalonyl-CoA <=> (2R)-Ethylmalonyl-CoA (R09979, EC 5.1.99.1). Catalysed by methylmalonyl-CoA/ethylmalonyl-CoA epimerase: mce.
* Hydrogen peroxide => Oxygen. 2 Hydrogen peroxide <=> Oxygen + 2 H2O (R00009, EC 1.11.1.6). Catalysed by catalase: HYG79_14470.
* Glycine => L-Serine. 5,10-Methylenetetrahydrofolate + Glycine + H2O <=> Tetrahydrofolate + L-Serine (R00945, EC 2.1.2.1). Catalysed by glycine hydroxymethyltransferase: HYG79_00140.
* Hydroxypyruvate => D-Glycerate. D-Glycerate + NAD+ <=> Hydroxypyruvate + NADH + H+ (R01388, EC 1.1.1.81). Catalysed by glyoxylate/hydroxypyruvate reductase: HYG79_17165.
* Hydroxypyruvate => D-Glycerate. D-Glycerate + NADP+ <=> Hydroxypyruvate + NADPH + H+ (R01392, EC 1.1.1.79, 1.1.1.81). Catalysed by glyoxylate/hydroxypyruvate reductase: HYG79_17165.
* Glycine => Ammonia. Glycine + Tetrahydrofolate + NAD+ <=> 5,10-Methylenetetrahydrofolate + Ammonia + CO2 + NADH + H+ (R01221, EC 1.4.1.27). Catalysed by glycine cleavage system P protein (glycine dehydrogenase): gcvP (HYG79_11760); dihydrolipoyl dehydrogenase: lpdA (HYG79_14155), lpdA (HYG79_16125); glycine cleavage system T protein (aminomethyltransferase): gcvT (HYG79_15190); glycine cleavage system H protein: gcvH (HYG79_04030).
* Glycolate <=> Glyoxylate. Glycolate + NADP+ <=> Glyoxylate + NADPH + H+ (R00465, EC 1.1.1.79). Catalysed by glyoxylate/hydroxypyruvate reductase: HYG79_17165.
* L-Glutamate => L-Glutamine. ATP + L-Glutamate + Ammonia <=> ADP + Orthophosphate + L-Glutamine (R00253, EC 6.3.1.2). Catalysed by glutamine synthetase: HYG79_13030, HYG79_13035.
* Hydroxypyruvate <=> 2-Hydroxy-3-oxopropanoate (R01394, EC 5.3.1.22). Catalysed by hydroxypyruvate isomerase: HYG79_13965.
* D-Glycerate => 2-Phospho-D-glycerate. D-Glycerate + ATP <=> 2-Phospho-D-glycerate + ADP (R08572, EC 2.7.1.165). Catalysed by glycerate 2-kinase: HYG79_08785.
* Acetate => Acetyl-CoA. ATP + Acetate + CoA <=> AMP + Diphosphate + Acetyl-CoA (R00235, EC 6.2.1.1). Catalysed by acetyl-CoA synthetase: acs (HYG79_01500).
* N-Formylderivatives => Formate. 10-Formyltetrahydrofolate + H2O <=> Formate + Tetrahydrofolate (R00944, EC 3.5.1.10). Catalysed by formyltetrahydrofolate deformylase: purU (HYG79_05240).

## Modules complete in this genome
* Glycine cleavage system (M00621)
